Organism: Escherichia coli Nissle 1917
Source: ECOL316435-WGSCyc 22.0 (computationally predicted pathway/genome database)

Reactions in order:
1. maltose + phosphate => β-D-glucose 1-phosphate + β-D-glucose (EC 2.4.1.8)
   enzyme: Maltose phosphorylase, encoded by GNBM-2596
2. β-D-glucose 1-phosphate => β-D-glucose 6-phosphate (EC 5.4.2.6)
   enzyme: Beta-phosphoglucomutase, encoded by GNBM-2597

Genes (2): GNBM-2596, GNBM-2597

The pathway described above is: maltose degradation

Identifier: MALTOSECAT-PWY
Synonyms: maltose catabolism
Pathway class: Sugars Degradation
Evidence: computational
